Organism: Agarivorans gilvus WH0801, genome GCF_001420915.1 (Gammaproteobacteria); 8 of 24 orthologous groups of one pathway present.

- CysG, Uroporphyrinogen-III C-methyltransferase (COG0007; EC 2.1.1.107): AR383_RS10090 (WP_055735019.1, 282 aa), AR383_RS11960 (WP_055733349.1, 256 aa)
- BtuR, ATP:corrinoid adenosyltransferase (COG2109; EC 2.5.1.17): AR383_RS01635 (WP_055731555.1, 198 aa)
- CobQ, Cobyric acid synthase (COG1492; EC 6.3.5.10): AR383_RS03150 (WP_055731816.1, 480 aa)
- CbiB, Cobalamin biosynthesis protein CobD/CbiB (COG1270; EC 6.3.1.10): AR383_RS16570 (WP_055734130.1, 315 aa)
- CobU, Adenosyl cobinamide kinase/adenosyl cobinamide phosphate guanylyltransferase (COG2087; EC 2.7.7.62;EC 2.7.1.156): AR383_RS06800 (WP_055732453.1, 180 aa)
- CobS, Cobalamin synthase CobS (adenosylcobinamide-GDP ribazoletransferase) (COG0368; EC 2.7.8.26): AR383_RS20145 (WP_055734747.1, 219 aa)
- SirB, Sirohydrochlorin ferrochelatase (COG2138; EC 4.99.1.3): AR383_RS15365 (WP_055733925.1, 117 aa)
- CobT, NaMN:DMB phosphoribosyltransferase (COG2038; EC 2.4.2.21): AR383_RS20140 (WP_083481715.1, 346 aa)
Not found in this genome: CobF (COG2243), CobJ (COG1010), CobM (COG2875), CobK (COG2099), CobL (COG2241), CobL (COG2242), CobH (COG2082), CobB (COG1797), CobN (COG1429), CobT2 (COG4547), PduO (COG2096), CobY (COG2266), CbiK (COG4822), CbiG (COG2073), CbiD (COG1903), CbiZ (COG1865)

Pathway or system: Cobalamine/B12 biosynthesis.
